Organism: Sphingobacterium siyangense. Proteins placed by automatic annotation (unreviewed entries).

Sub-pathway: IMP from 5-formamido-1-(5-phospho-D-ribosyl)imidazole-4-carboxamide
Step 1 of 1: IMP cyclohydrolase (EC 3.5.4.10); phosphoribosylaminoimidazolecarboxamide formyltransferase (EC 2.1.2.3). Genes: purH (BCY89_01825, A0A420GAR2)
  IMP + H2O = 5-formamido-1-(5-phospho-D-ribosyl)imidazole-4-carboxamide [RHEA:18445]
  (6R)-10-formyltetrahydrofolate + 5-amino-1-(5-phospho-beta-D-ribosyl)imidazole-4-carboxamide = 5-formamido-1-(5-phospho-D-ribosyl)imidazole-4-carboxamide + (6S)-5,6,7,8-tetrahydrofolate [RHEA:22192]

Sub-pathway: N(1)-(5-phospho-D-ribosyl)glycinamide from 5-phospho-alpha-D-ribose 1-diphosphate
Step 2 of 2: phosphoribosylamine--glycine ligase (EC 6.3.4.13). Genes: purD (BCY89_14515, A0A420FHJ8)
  5-phospho-beta-D-ribosylamine + glycine + ATP = N(1)-(5-phospho-beta-D-ribosyl)glycinamide + ADP + phosphate + H(+) [RHEA:17453]

Sub-pathway: N(2)-formyl-N(1)-(5-phospho-D-ribosyl)glycinamide from N(1)-(5-phospho-D-ribosyl)glycinamide (10-formyl THF route)
Step 1 of 1: phosphoribosylglycinamide formyltransferase 1 (EC 2.1.2.2). Genes: purN (BCY89_06210, A0A420FWA9)
  N(1)-(5-phospho-beta-D-ribosyl)glycinamide + (6R)-10-formyltetrahydrofolate = N(2)-formyl-N(1)-(5-phospho-beta-D-ribosyl)glycinamide + (6S)-5,6,7,8-tetrahydrofolate + H(+) [RHEA:15053]

Sub-pathway: 5-amino-1-(5-phospho-D-ribosyl)imidazole from N(2)-formyl-N(1)-(5-phospho-D-ribosyl)glycinamide
Step 1 of 2: phosphoribosylformylglycinamidine synthase (EC 6.3.5.3). Genes: purL (BCY89_08185, A0A420FPZ9)
  N(2)-formyl-N(1)-(5-phospho-beta-D-ribosyl)glycinamide + L-glutamine + ATP + H2O = 2-formamido-N(1)-(5-O-phospho-beta-D-ribosyl)acetamidine + L-glutamate + ADP + phosphate + H(+) [RHEA:17129]
Step 2 of 2: phosphoribosylformylglycinamidine cyclo-ligase (EC 6.3.3.1). Genes: BCY89_02180 (A0A420GAV1)
  2-formamido-N(1)-(5-O-phospho-beta-D-ribosyl)acetamidine + ATP = 5-amino-1-(5-phospho-beta-D-ribosyl)imidazole + ADP + phosphate + H(+) [RHEA:23032]

Sub-pathway: 5-amino-1-(5-phospho-D-ribosyl)imidazole-4-carboxylate from 5-amino-1-(5-phospho-D-ribosyl)imidazole (N5-CAIR route)
Step 1 of 2: 5-(carboxyamino)imidazole ribonucleotide synthase (EC 6.3.4.18). Genes: purK (BCY89_24485, A0A420G304)
  5-amino-1-(5-phospho-beta-D-ribosyl)imidazole + hydrogencarbonate + ATP = 5-carboxyamino-1-(5-phospho-D-ribosyl)imidazole + ADP + phosphate + 2 H(+) [RHEA:19317]
Step 2 of 2: 5-(carboxyamino)imidazole ribonucleotide mutase (EC 5.4.99.18). Genes: purE (BCY89_24480, A0A420G2Y5)
  5-carboxyamino-1-(5-phospho-D-ribosyl)imidazole + H(+) = 5-amino-1-(5-phospho-D-ribosyl)imidazole-4-carboxylate [RHEA:13193]

Sub-pathway: 5-amino-1-(5-phospho-D-ribosyl)imidazole-4-carboxamide from 5-amino-1-(5-phospho-D-ribosyl)imidazole-4-carboxylate
Step 1 of 2: phosphoribosylaminoimidazolesuccinocarboxamide synthase (EC 6.3.2.6). Genes: purC (BCY89_25465, A0A420G3K6)
  5-amino-1-(5-phospho-D-ribosyl)imidazole-4-carboxylate + L-aspartate + ATP = (2S)-2-[5-amino-1-(5-phospho-beta-D-ribosyl)imidazole-4-carboxamido]succinate + ADP + phosphate + 2 H(+) [RHEA:22628]
Step 2 of 2: adenylosuccinate lyase (EC 4.3.2.2). Genes: BCY89_22835 (A0A420G4Q1)
  N(6)-(1,2-dicarboxyethyl)-AMP = fumarate + AMP [RHEA:16853]
  (2S)-2-[5-amino-1-(5-phospho-beta-D-ribosyl)imidazole-4-carboxamido]succinate = 5-amino-1-(5-phospho-beta-D-ribosyl)imidazole-4-carboxamide + fumarate [RHEA:23920]

Sub-pathway: formate from 10-formyl-5,6,7,8-tetrahydrofolate
Step 1 of 1: formyltetrahydrofolate deformylase (EC 3.5.1.10). Genes: purU (BCY89_22485, A0A420G4I6)
  (6R)-10-formyltetrahydrofolate + H2O = (6S)-5,6,7,8-tetrahydrofolate + formate + H(+) [RHEA:19833]

Pathway: IMP biosynthesis via de novo pathway (purine metabolism) in Sphingobacterium siyangense.
